EMBL GEMs Caloramator proteoclasticus DSM 10124: Nucleotides and nucleic acids
Organism: Caloramator proteoclasticus DSM 10124
6 reactions and 5 genes.
The model file names no subsystems; reactions are grouped by the subsystem or pathway that their identifiers have in BiGG, VMH, KEGG or MetaCyc, so a group may be only a fragment of its pathway.

reaction | equation | compartment | EC | gene rule | PMID
3  nucleotidase  3  AMP | H2O + 3'-AMP → Adenosine + Phosphate | cytosol | 3.1.3.6 | WP_073248777.1 | -
3  nucleotidase  3  UMP | H2O + 3'-UMP → Phosphate + Uridine | cytosol | 3.1.3.6 | WP_073248777.1 | -
3  nucleotidase  3  cMP | H2O + 3'-cmp → Cytidine + Phosphate | cytosol | 3.1.3.6 | WP_073248777.1 | -
3  nucleotidase  guanosine 3  phosphate | H2O + 3'-GMP → Guanosine + Phosphate | cytosol | 3.1.3.6 | WP_073248777.1 | -
Deoxycytidine kinase | ATP + Deoxycytidine → ADP + DCMP + H+ | cytosol | 2.7.1.145, 2.7.1.213, 2.7.1.74 | WP_084106677.1 | -
Phosphoribosylformylglycinamidine synthase | ATP + N2-Formyl-N1-(5-phospho-D-ribosyl)glycinamide + L-Glutamine + H2O → ADP + 2-(Formamido)-N1-(5-phospho-D-ribosyl)acetamidine + L-Glutamate + 2 H+ + Phosphate | cytosol | 6.3.5.3 | WP_073248202.1 and WP_073248205.1 and WP_073248207.1 | -